MapMan bin: Photosynthesis > photophosphorylation > photosystem I > PS-I complex > component PsaG
Species: Spirodela polyrhiza
Database: MapMan bin assignment (PLAZA 5.0)
Identifier: 1.1.4.2.7
Parent bin: Photosynthesis > photophosphorylation > photosystem I > PS-I complex

Genes assigned to this bin (1):
- Spipo10G0029800
